Organism: Populus tomentosa. Proteins placed by automatic annotation (unreviewed entries).

Sub-pathway: (R)-mevalonate from acetyl-CoA
Step 3 of 3: hydroxymethylglutaryl-CoA reductase (NADPH) (EC 1.1.1.34). Genes: HMG1-1 (Potri.002G004000, A0A385JHD3), HMG1-2 (Potri.004G208500, A0A385JHE2), HMG1-3 (Potri.005G257000, A0A385JHE8), HMG1-4 (Potri.009G169900, A0A385JHG5), HMG1-5 (Potri.011G145000, A0A385JHH6)
  (R)-mevalonate + 2 NADP(+) + CoA = (3S)-3-hydroxy-3-methylglutaryl-CoA + 2 NADPH + 2 H(+) [RHEA:15989]

Pathway: (R)-mevalonate biosynthesis (metabolic intermediate biosynthesis) in Populus tomentosa.
